A KEGG organism pathway
Organism: Botrytis cinerea (gray mold) (Eukaryotes > Fungi > Ascomycetes > Leotiomycetes)
Derived from the reference map by orthology, which does not show that the pathway is active here.

[Genes]
Bcogg1 (BCIN_06g05820): Bcogg1 [K03660; EC 3.2.2.-, 4.2.99.18]
BCIN_14g01440: hypothetical protein [K10773; EC 3.2.2.-, 4.2.99.18]
Bcung1 (BCIN_05g06460): Bcung1 [K03648; EC 3.2.2.27]
BCIN_01g10360: hypothetical protein [K10801; EC 3.2.2.-]
BCIN_05g00430: hypothetical protein [K20813; EC 3.2.2.29]
Bcapn1 (BCIN_03g08450): Bcapn1 [K10771; EC 3.1.11.2]
Bctpp1 (BCIN_04g01720): Bctpp1 [K08073; EC 3.1.3.32, 2.7.1.78]
BCIN_03g08250: hypothetical protein [K10862; EC 3.1.4.-]
Bchnt3 (BCIN_08g06920): Bchnt3 [K10863; EC 3.6.1.70, 3.6.1.71, 3.6.1.72]
Bcmip1 (BCIN_08g06200): Bcmip1 [K02332; EC 2.7.7.7]
Bcpol3 (BCIN_08g05510): Bcpol3 [K02327; EC 2.7.7.7]
BCIN_05g03940: Bcpol31 [K02328]
BCIN_12g01680: hypothetical protein [K03504]
BCIN_13g02450: hypothetical protein [K03505]
BCIN_02g07590: hypothetical protein [K02324; EC 2.7.7.7]
Bcdpb2 (BCIN_09g03030): Bcdpb2 [K02325; EC 2.7.7.7]
BCIN_11g03470: hypothetical protein [K02326; EC 2.7.7.7]
BCIN_01g06320: Bcpol30 [K04802]
Bcrfc1 (BCIN_14g02930): Bcrfc1 [K10754]
Bcrfc4 (BCIN_03g04190): Bcrfc4 [K10755]
Bcrfc2 (BCIN_01g05360): Bcrfc2 [K10755]
Bcrfc3 (BCIN_02g00920): Bcrfc3 [K10756]
Bcrfc5 (BCIN_14g01800): Bcrfc5 [K10756]
BCIN_02g04900: hypothetical protein [K04799; EC 3.1.-.-]
Bccdc9 (BCIN_13g00240): Bccdc9 [K10747; EC 6.5.1.1, 6.5.1.6, 6.5.1.7]
BCIN_13g02730: hypothetical protein [K10563; EC 3.2.2.23, 4.2.99.18]
Bcmag1 (BCIN_04g01300): Bcmag1 [K01247; EC 3.2.2.21]

This pathway is Base excision repair - Botrytis cinerea (gray mold).
KEGG pathway bfu03410
Class: Genetic Information Processing > Replication and repair
